Pichia stipitis v2.0 (Picst3)

Carbohydrate-active enzymes of this genome, by CAZy family (JGI protein ids).
Taxonomy ID: 4919
Lineage: cellular organisms; Eukaryota; Opisthokonta; Fungi; Dikarya; Ascomycota; saccharomyceta; Saccharomycotina; Pichiomycetes; les; Pichiaceae; Pichia
PMID: 17334359
Glycoside Hydrolases (GH) in 77 proteins; GlycosylTransferases (GT) in 82 proteins; Carbohydrate Esterases (CE) in 3 proteins; Auxiliary Activitys (AA) in 7 proteins; Carbohydrate-Binding Modules (CBM) in 9 proteins

GH2
  43820
  29300
  30036
GH3
  41452
  65767
  37797
  77156
  61725
  34123
  1541
  51227
GH5
  55209
  66312
  78873
  39320
  57399
  39160
  61452
GH10
  35732
GH13
  78743
  60352
  62666
  42120
  29292
GH13+GH133
  74319
GH15
  33726
GH16
  4167
  25832
  65263
  75745
  63619
GH17
  32120
  57025
  74722
  28554
  89695
GH18
  48142
  31390
  91537
  68871
GH20
  32069
GH31
  56703
  85073
  32530
GH37
  64968
GH38
  83621
GH47
  84949
  35546
GH63
  39865
GH65
  80169
GH72
  4067
  70211
GH72+CBM43
  16361
  88548
  86602
GH76
  39360
  82260
  87647
GH81
  60116
  64411
  42898
GH115
  61283
GH125
  32486
GH130
  33021
GH132
  65010
  89784
  69526
GH154
  57213
GHnc
  42049
  72552
  87266
  61942
  59845
  29120
GT1
  191
  61591
  32391
GT2
  57548
  51281
  29105
  87591
  29807
  65597
  42812
GT3
  81231
GT4
  50490
  83561
  89290
GT8
  44751
  86206
  76484
GT15
  81517
  47835
  45743
  65185
  37188
  48097
GT20
  41330
  60441
  79118
GT21
  34303
GT22
  54201
  54322
  29656
  31100
GT24
  45091
GT32
  83423
  76016
  72561
GT33
  39314
GT34
  71165
  31150
GT35
  72279
GT39
  72313
  90238
  53466
  57202
GT48
  67249
  86938
  38184
GT50
  34399
GT57
  53938
  29880
GT58
  58095
GT59
  43096
GT62
  63737
  77556
  30707
  56149
  63364
GT66
  82607
GT71
  42671
  52586
  11162
  53121
  62462
  41123
  82608
  50897
  70083
  32843
  41315
  82041
  55121
  30814
GT76
  61651
GT91
  53825
  30188
  32266
  55466
  75433
  31367
  51290
  58858
  45145
  73033
CE4
  43807
  30682
CE9
  48829
AA1
  89638
  79365
AA2
  85478
AA6
  85539
  79909
  44845
  31495
CBM18+GH16
  40512
CBM21
  89530
  37600
CBM48
  66529
  58903
CBM48+GH13
  88710